Phytohormone action > signalling peptides > CRP (cysteine-rich-peptide) category > GASA/GAST-peptide activity
Sequoiadendron giganteum, MapMan bin assignment (PLAZA 5.0)

Identifier: 11.10.2.1
Parent bin: Phytohormone action > signalling peptides > CRP (cysteine-rich-peptide) category
Child terms with annotated genes: Phytohormone action > signalling peptides > CRP (cysteine-rich-peptide) category > GASA/GAST-peptide activity > GASA-precursor polypeptide (16)

Phytohormone action > signalling peptides > CRP (cysteine-rich-peptide) category > GASA/GAST-peptide activity > GASA-precursor polypeptide (16):
SEGI_00279, SEGI_01047, SEGI_03277, SEGI_08076, SEGI_08880, SEGI_10989, SEGI_16493, SEGI_18180, SEGI_20755, SEGI_23311, SEGI_24663, SEGI_32702, SEGI_34494, SEGI_34959, SEGI_37794, SEGI_38592
